UMP biosynthesis via salvage pathway in Amycolatopsis saalfeldensis

Class: Pyrimidine metabolism. Proteins placed by automatic annotation (unreviewed entries).

Sub-pathway: UMP from uracil
Step 1 of 1: uracil phosphoribosyltransferase (EC 2.4.2.9). Genes: upp (SAMN04489732_117165, A0A1H8YI90)
  UMP + diphosphate = 5-phospho-alpha-D-ribose 1-diphosphate + uracil [RHEA:13017]
